Clusters of the STRING functional association network
Organism: Hoylesella timonensis 4401737 = DSM 22865 = JCM 15640

NADH dehydrogenase (quinone) activity: nuoA, nuoB, CJ232_06480, nuoH, CJ232_06495, nuoK, CJ232_06505, CJ232_06510, nuoN
Band 7 domain, and Metalloendopeptidase activity: GCA_000455445_01506, GCA_000455445_01507, CJ232_01520, CJ232_01525, ftsH, CJ232_11810
Mixed, incl. Dipeptidase, and RNA 5-end processing: CJ232_10360, CJ232_10355, rnpA, CJ232_10330, CJ232_10325, CJ232_10315
Mixed, incl. Peptidase C26, and Nucleoside recognition: BFS16_02815, CJ232_03250, pyrG, CJ232_06920, CJ232_06925, CJ232_06930
Nucleoside monophosphate metabolic process, and Pyrimidine metabolism: CJ232_10915, CJ232_03405, carA, CJ232_03395, purA, pyrF, CJ232_03500, purC, CJ232_03615, CJ232_03805, CJ232_03810, CJ232_03815, pyrI, pyrB, CJ232_04630, CJ232_08380, CJ232_08385, hpt, adk, CJ232_00540, CJ232_00555, CJ232_00560, tdk, pyrH, purD, purN, CJ232_10155, CJ232_05290, CJ232_05190, BFS16_03785, purE, BFS16_00275, CJ232_02155, gmk, pyrE, purL, dut, cdd, BFS16_03190, xpt, CJ232_01305, CJ232_01485, pyrD, apt, CJ232_08180, CJ232_05125, surE, gltA, guaA, cmk, guaB, der
Ribonucleoside monophosphate metabolic process, and Xanthine/uracil permease: CJ232_03405, carA, CJ232_03395, purA, pyrF, CJ232_03500, purC, pyrI, pyrB, CJ232_08380, hpt, adk, CJ232_00540, purD, purN, CJ232_05290, purE, gmk, pyrE, purL, BFS16_03190, xpt, CJ232_01305, CJ232_01485, pyrD, apt, CJ232_05125, surE, gltA, guaA, guaB
Purine nucleoside monophosphate metabolic process: CJ232_03405, purA, CJ232_03500, purC, CJ232_08380, hpt, adk, CJ232_00540, purD, purN, CJ232_05290, purE, gmk, purL, apt, surE, guaA, guaB
De novo IMP biosynthetic process: CJ232_03405, CJ232_03500, purD, purN, purE, purL
GMP metabolic process, and AMP metabolic process: purA, hpt, adk, gmk, apt, surE, guaA, guaB
De novo UMP biosynthetic process, and Iron-sulfur cluster binding domain of dihydroorotate dehydrogenase B: carA, CJ232_03395, pyrF, pyrI, pyrB, pyrE, CJ232_01485, pyrD, CJ232_05125, gltA
De novo UMP biosynthetic process, and Iron-sulfur cluster binding domain of dihydroorotate dehydrogenase B: pyrF, pyrE, CJ232_01485, pyrD, gltA
Pyrimidine nucleobase metabolic process, and MGS-like domain: carA, CJ232_03395, pyrI, pyrB, CJ232_05125
Pyrimidine metabolism: CJ232_10915, CJ232_03615, CJ232_03805, CJ232_03810, CJ232_03815, CJ232_04630, CJ232_08385, CJ232_00555, CJ232_00560, tdk, pyrH, CJ232_10155, CJ232_05190, BFS16_03785, BFS16_00275, CJ232_02155, dut, cdd, CJ232_08180, cmk, der
5-Nucleotidase/apyrase, and Phosphorylase superfamily: CJ232_03615, CJ232_03805, CJ232_03810, CJ232_03815, CJ232_04630, CJ232_00555, CJ232_00560, cdd
Ribonucleoside-diphosphate reductase activity, and CMP kinase activity: CJ232_08385, CJ232_05190, BFS16_03785, CJ232_08180, cmk, der
Mixed, incl. Glycine metabolic process, and Glycine, serine and threonine metabolism: sppA, CJ232_03630, glyA, fmt, lpdA, CJ232_01045, gcvPA, gcvH, gcvT, CJ232_01065, fhs, CJ232_06435, serC, CJ232_06565, CJ232_06570, CJ232_06575, CJ232_01255, CJ232_01540, folD, CJ232_05405, thyA, CJ232_05395, lipA, kbl, BFS16_08080, CJ232_01770
Mixed, incl. Glycine metabolic process, and Protein lipoylation: glyA, fmt, lpdA, CJ232_01045, gcvPA, gcvH, gcvT, CJ232_01065, fhs, CJ232_06435, folD, CJ232_05405, thyA, CJ232_05395, lipA, CJ232_01770
Glycine metabolic process, and Tetrahydrofolate interconversion: glyA, lpdA, CJ232_01045, gcvPA, gcvH, gcvT, fhs, CJ232_06435, folD, CJ232_05405, thyA
One-carbon metabolism, and dTTP metabolic process: glyA, fhs, CJ232_06435, folD, CJ232_05405, thyA
Glycine catabolic process: lpdA, CJ232_01045, gcvPA, gcvH, gcvT
Beta-eliminating lyase, and Short-chain dehydrogenase/reductase SDR: sppA, CJ232_03630, CJ232_01255, CJ232_01540, kbl, BFS16_08080
Carbon metabolism, and Fatty acid metabolism: CJ232_03115, fbp, CJ232_02480, CJ232_02400, nagB, CJ232_07555, gap, rpiB, CJ232_03650, pfp, pgk, CJ232_00270, BFS16_06330, CJ232_00320, fba, CJ232_00630, CJ232_00720, CJ232_00725, CJ232_00730, CJ232_00790, tpiA, CJ232_01130, pgl, zwf, CJ232_09925, sucD, sucC, fabF, BFS16_00330, CJ232_01920, eno, pckA, CJ232_04065, CJ232_07880, fabD, pyk, nifJ, CJ232_09245, CJ232_01300, CJ232_10295, CJ232_11625, sdhA, CJ232_11640, deoC, CJ232_05085, pgi, gpmI, CJ232_09375, CJ232_06690, CJ232_06695, ackA, pta, CJ232_04830, CJ232_03900, BFS16_07040, fabG, pfkA, fabH
Mixed, incl. Citrate cycle (TCA cycle), and Fatty acid metabolism: CJ232_03115, CJ232_02400, BFS16_06330, CJ232_00320, CJ232_00630, CJ232_00720, CJ232_00725, CJ232_00730, CJ232_00790, sucD, sucC, fabF, BFS16_00330, CJ232_01920, pckA, CJ232_07880, fabD, nifJ, CJ232_11625, sdhA, CJ232_11640, CJ232_05085, CJ232_09375, CJ232_06690, CJ232_06695, ackA, pta, CJ232_04830, CJ232_03900, BFS16_07040, fabG, fabH
Citrate cycle (TCA cycle), and Fatty acid synthase activity: CJ232_02400, BFS16_06330, CJ232_00320, CJ232_00630, CJ232_00790, sucD, sucC, fabF, BFS16_00330, CJ232_01920, pckA, fabD, nifJ, CJ232_11625, sdhA, CJ232_11640, CJ232_05085, CJ232_09375, CJ232_06690, CJ232_06695, ackA, pta, CJ232_04830, CJ232_03900, BFS16_07040, fabG, fabH
Citrate cycle (TCA cycle): CJ232_02400, CJ232_00320, CJ232_00630, sucD, sucC, BFS16_00330, CJ232_01920, pckA, nifJ, CJ232_11625, sdhA, CJ232_11640, CJ232_05085, CJ232_09375, CJ232_04830
Citrate cycle (TCA cycle), and Arginine biosynthesis: CJ232_02400, CJ232_00320, CJ232_00630, BFS16_00330, CJ232_01920, pckA, nifJ, CJ232_05085, CJ232_09375, CJ232_04830
Thiamine pyrophosphate enzyme, TPP-binding, and Pyruvate ferredoxin/flavodoxin oxidoreductase: CJ232_00320, BFS16_00330, CJ232_01920, pckA, nifJ
CoA-ligase, and Butanoate metabolism: sucD, sucC, CJ232_11625, sdhA, CJ232_11640
Fatty acid synthase activity: BFS16_06330, fabF, fabD, fabG, fabH
Electron transfer flavoprotein domain, and Long-chain fatty acid metabolic process: CJ232_03115, CJ232_00720, CJ232_00725, CJ232_00730, CJ232_07880
Glycolytic process, and Pentose phosphate pathway: fbp, CJ232_02480, nagB, CJ232_07555, gap, rpiB, CJ232_03650, pfp, pgk, CJ232_00270, fba, tpiA, CJ232_01130, eno, CJ232_04065, pyk, CJ232_09245, CJ232_10295, deoC, pgi, gpmI, pfkA
Glycolytic process, and Pentose phosphate pathway: CJ232_02480, gap, rpiB, CJ232_03650, pgk, fba, tpiA, CJ232_01130, eno, pyk, CJ232_09245, CJ232_10295, deoC, pgi, gpmI
Glycolytic process, and Pyruvate kinase-like domain superfamily: gap, pgk, fba, tpiA, eno, pyk, CJ232_09245, deoC, pgi, gpmI
Glycolytic process: gap, pgk, fba, tpiA, eno
NADPH regeneration, and Carbohydrate kinase PfkB: CJ232_02480, rpiB, CJ232_03650, CJ232_01130, CJ232_10295
Allosteric enzyme, and Fructose and mannose metabolism: fbp, nagB, CJ232_07555, pfp, CJ232_00270, CJ232_04065, pfkA
Mixed, incl. Amine-lyase activity, and LacI-type HTH domain: CJ232_03050, CJ232_04700, pdxT, pdxS, CJ232_01960, CJ232_07360, CJ232_04740
Phenylalanine, tyrosine and tryptophan biosynthesis, and Lysine metabolic process: dapA, hisC, nspC, aroE, asd, CJ232_00150, CJ232_00840, CJ232_01070, trpF, aroB, aroK, CJ232_10615, GCA_000455445_01198, dapB, CJ232_01575, CJ232_01580, CJ232_01585, aroQ, CJ232_05070, aroC
Phenylalanine, tyrosine and tryptophan biosynthesis: hisC, aroE, CJ232_00840, trpF, aroB, aroK, CJ232_01575, CJ232_01580, CJ232_01585, aroQ, aroC
Chorismate metabolic process: aroE, CJ232_00840, aroB, aroK, CJ232_01580, aroC
